Organism: Halomonas cerina. Proteins placed by automatic annotation (unreviewed entries).

Member: thymidylate synthase (EC 2.1.1.45). Genes: thyA (FHR94_002191, A0A839VAF7)
  dUMP + (6R)-5,10-methylene-5,6,7,8-tetrahydrofolate = 7,8-dihydrofolate + dTMP [RHEA:12104]

Pathway: dTTP biosynthesis (pyrimidine metabolism) in Halomonas cerina.
